Sulfur Metabolism (Isethionate) (PW437298)

Organism: Lautropia mirabilis ATCC 51599
Category: Metabolic
Propagated by homology from PW000926

Summary:
The sulfur metabolism pathway starts in three possible ways. The first is the uptake of sulfate through an active transport reaction via a sulfate transport system containing an ATP-binding protein which hydrolyses ATP. Sulfate is converted by the sulfate adenylyltransferase enzymatic complex to adenosine phosphosulfate through the addition of adenine from a molecule of ATP, along with one phosphate group. Adenosine phosphosulfate is further converted to phoaphoadenosine phosphosulfate through an ATP hydrolysis and dehydrogenation reaction by the adenylyl-sulfate kinase. Phoaphoadenosine phosphosulfate is finally dehydrogenated and converted to sulfite by phosphoadenosine phosphosulfate reductase. This reaction requires magnesium, and adenosine 3',5'-diphosphate is the bi-product. A thioredoxin is also oxidized. Sulfite can also be produced from the dehydrogenation of cyanide along with the conversion of thiosulfate to thiocyanate by the thiosulfate sulfurtransferase enzymatic complex. Sulfite next undergoes a series of reactions that lead to the production of pyruvic acid, which is a precursor for pathways such as gluconeogenesis. The first reaction in this series is the conversion of sulfite to hydrogen sulfide through hygrogenation and the deoxygenation of sulfite to form a water molecule. The reaction is catalyzed by the sulfite reductase [NADPH] flavoprotein alpha and beta components. Siroheme, 4Fe-4S, flavin mononucleotide, and FAD function as cofactors or prosthetic groups. Hydrogen sulfide next undergoes dehydrogenation in a reversible reaction to form L-Cysteine and acetic acid, via the cysteine synthase complex and the coenzyme pyridoxal 5'-phosphate. L-Cysteine is dehydrogenated and converted to 2-aminoacrylic acid (a bronsted acid) and hydrogen sulfide(which may be reused) by a larger enzymatic complex composed of cysteine synthase A/B, protein malY, cystathionine-β-lyase, and tryptophanase, along with the coenzyme pyridoxal 5'-phosphate. 2-aminoacrylic acid isomerizes to 2-iminopropanoate, which along with a water molecule and a hydrogen ion is lastly converted to pyruvic acid and ammonium in a spontaneous fashion. The second possible initial starting point for sulfur metabolism is the import of taurine(an alternate sulfur source) into the cytoplasm via the taurine ABC transporter complex. Taurine, oxoglutaric acid, and oxygen are converted to sulfite by the alpha-ketoglutarate-dependent taurine dioxygenase. Carbon dioxide, succinic acid, and aminoacetaldehyde are bi-products of this reaction. Sulfite next enters pyruvic acid synthesis as already described. The third variant of sulfur metabolism starts with the import of an alkyl sulfate, in this case 1-butanesulfonate, into the cytoplasm via an aliphatic sulfonate ABC transporter complex which hydrolyses ATP. 1-butanesulfonate is dehydrogenated and along with oxygen is converted to sulfite and betaine aldehyde by the FMNH2-dependent alkanesulfonate monooxygenase enzyme. Water and flavin mononucleotide(which is used in a subsequent reaction as a prosthetic group) are also produced. Sulfite is next converted to pyruvic acid by the process already described.

Reactions among these elements:
1. 2-Aminoacrylic acid => 2-iminopropanoate
2. 2-iminopropanoate + Water + Hydrogen Ion => Ammonium + Pyruvic acid
3. O-Acetylserine + Hydrogen sulfide => Hydrogen Ion + Acetic acid + L-Cysteine; catalysed by cysteine synthase
4. O-Acetylserine => Hydrogen Ion + Acetic acid + L-Cysteine; catalysed by cysteine synthase

Proteins:
Sulfurtransferase; Signal recognition particle receptor FtsY; Reductase; Cystathionine beta-lyase; Cysteine synthase; Inositol-1-monophosphatase; Oxidoreductase; Sulfate-binding protein; Sulfate transport system permease protein cysT; Pyruvate dehydrogenase

Genes in the diagram:
HMPREF0551_0729, HMPREF0551_1360, cysK

Compounds and other labels in the diagram:
2-Aminoacrylic acid; 2-iminopropanoate; Acetic acid; Adenosine 3',5'-diphosphate; Adenosine diphosphate; Adenosine phosphosulfate; Adenosine triphosphate; Aminoacetaldehyde; Ammonium; Carbon dioxide; Cyanide; Elongation; FAD; Flavin Mononucleotide; FMNH2; Hydrogen Ion; Hydrogen sulfide;  isethionate; L-Cysteine; Magnesium; NADP; NADPH; O-Acetylserine; oxidized thioredoxin ; Oxoglutaric acid; Oxygen; Phosphate; Phosphoadenosine phosphosulfate; Protein; Pyridoxal 5'-phosphate; Pyrophosphate; Pyruvic acid; reduced thioredoxin; Succinic acid; Sulfate; Sulfite; Taurine; Thiocyanate; Thiosulfate; Water; Betaine aldehyde